Selenocysteinyl-tRNA(Sec) biosynthesis in Stenomitos frigidus ULC18

Class: Aminoacyl-tRNA biosynthesis. Proteins placed by automatic annotation (unreviewed entries).

Sub-pathway: L-seryl-tRNA(Sec) from L-serine and tRNA(Sec)
Step 1 of 1: serine--tRNA ligase (EC 6.1.1.11). Genes: serS (C7B82_23940, A0A2T1DXK0)
  tRNA(Ser) + L-serine + ATP = L-seryl-tRNA(Ser) + AMP + diphosphate + H(+) [RHEA:12292]
  tRNA(Sec) + L-serine + ATP = L-seryl-tRNA(Sec) + AMP + diphosphate + H(+) [RHEA:42580]
